Organism: Lotus japonicus
Source: MapMan bin assignment (MapMan store resource 543)

Genes assigned to this bin (1):
- lotjagi1g1v0794000

MapMan bin: Cellular respiration > oxidative phosphorylation > NADH dehydrogenase complex > non-core modules > alpha subcomplex > component NDUFA3/B9
Identifier: 2.4.1.4.1.3
Parent bin: Cellular respiration > oxidative phosphorylation > NADH dehydrogenase complex > non-core modules > alpha subcomplex
